Pathway: Glutathione metabolism - Spiroplasma phoeniceum
KEGG pathway sphh00480
Organism: Spiroplasma phoeniceum (Prokaryotes > Bacteria > Mycoplasmatota > Spiroplasma)
The steps and any description are KEGG's general ones. This genome's genes are matched to them by orthology.
Class: Metabolism > Metabolism of other amino acids

## Reactions
* Cys-Gly => Glycine + L-Cysteine. Cys-Gly + H2O <=> L-Cysteine + Glycine (R00899, EC 3.4.11.1). Catalysed by leucyl aminopeptidase: SDAV_001968.
* R-S-Cysteinylglycine => S-Substituted L-cysteine + Glycine. R-S-Cysteinylglycine + H2O <=> S-Substituted L-cysteine + Glycine (R04951, EC 3.4.11.1). Catalysed by leucyl aminopeptidase: SDAV_001968.
